# Protein homeostasis > ubiquitin-proteasome system > ubiquitin-fold protein conjugation > ubiquitin conjugation (ubiquitylation) > ubiquitin-ligase E3 activities

Organism: Triticum dicoccoides
Source: MapMan bin assignment (PLAZA 5.0)

Protein homeostasis > ubiquitin-proteasome system > ubiquitin-fold protein conjugation > ubiquitin conjugation (ubiquitylation) > ubiquitin-ligase E3 activities > HECT-type E3 ligase activities (16):
LOC119319164, LOC119328130, LOC119337003, LOC119347897, LOC119352997, LOC119362059, TRIDC1AG008100, TRIDC1AG043160, TRIDC1BG010250, TRIDC1BG018750, TRIDC4AG044190, TRIDC4BG004610, TRIDC5AG019310, TRIDC5AG020600, TRIDC5BG018790, TRIDC5BG043300

Protein homeostasis > ubiquitin-proteasome system > ubiquitin-fold protein conjugation > ubiquitin conjugation (ubiquitylation) > ubiquitin-ligase E3 activities > U-Box E3 ligase activities (76):
LOC119269808 LOC119270700 LOC119277813 LOC119278916 LOC119285004 LOC119288455 LOC119300731 LOC119301456 LOC119301476 LOC119308036 LOC119309248 LOC119309289 LOC119314197 LOC119317768 LOC119319047 LOC119322219 LOC119322458 LOC119322882 LOC119323026 LOC119323122 LOC119325892 LOC119325986 LOC119326261 LOC119329014 LOC119330650
LOC119331036 LOC119332583 LOC119334634 LOC119335364 LOC119340656 LOC119341721 LOC119352052 LOC119358152 LOC119367839 LOC119368432 TRIDC1AG001480 TRIDC1AG044530 TRIDC1BG050410 TRIDC2AG039890 TRIDC2AG043180 TRIDC2AG050270 TRIDC2AG064310 TRIDC2BG043020 TRIDC2BG053530 TRIDC2BG068630 TRIDC2BG087150 TRIDC3AG049850 TRIDC3AG054040 TRIDC3AG056190 TRIDC3AG058350
TRIDC3AG068850 TRIDC3BG056090 TRIDC3BG060720 TRIDC3BG062870 TRIDC3BG078040 TRIDC4AG010190 TRIDC4AG013310 TRIDC4BG037090 TRIDC4BG041680 TRIDC5AG012420 TRIDC5BG014370 TRIDC6AG028070 TRIDC6AG040440 TRIDC6AG041870 TRIDC6AG044050 TRIDC6AG056870 TRIDC6AG056930 TRIDC6AG061840 TRIDC6BG047400 TRIDC6BG066330 TRIDC6BG066420 TRIDC7AG025290 TRIDC7AG026710 TRIDC7BG015520 TRIDC7BG017290
TRIDC7BG020800

Protein homeostasis > ubiquitin-proteasome system > ubiquitin-fold protein conjugation > ubiquitin conjugation (ubiquitylation) > ubiquitin-ligase E3 activities > RING-domain E3 ligase activities (355):
LOC119300654, TRIDC5BG040940, LOC119301742, TRIDC4AG001420, LOC119300934, LOC119276496, TRIDC7BG054480, LOC119323176, TRIDC6AG047430, TRIDC6BG061550, LOC119328585, LOC119269774, LOC119310293, TRIDC1AG016950, TRIDC4BG053460, TRIDC2BG018770, LOC119312444, TRIDC3AG058380, TRIDC4AG055150, LOC119329022, LOC119296401, LOC119328949, TRIDC2BG086660, TRIDC1BG018960, TRIDC1BG063880,
LOC119277649, TRIDC1BG036050, LOC119285796, LOC119349551, LOC119268636, LOC119317419, TRIDC5AG066910, TRIDC1BG042270, LOC119266701, LOC119298773, LOC119348582, TRIDC3AG003430, LOC119324119, TRIDC3BG023580, LOC119292154, LOC119324317, LOC119355307, LOC119348737, TRIDC5BG023040, TRIDC3BG006740, LOC119327388, LOC119279003, LOC119270787, TRIDC5AG032120, LOC119336532,
LOC119294628, LOC119334992, LOC119287104, TRIDC3AG003480, TRIDC1AG033920, TRIDC3BG004740, TRIDC1BG003930, LOC119317486, TRIDC7AG047430, TRIDC7BG027120, TRIDC1BG024370, LOC119284885, LOC119270490, TRIDC7AG064620, TRIDC1BG018830, LOC119284439, LOC119271070, LOC119283519, TRIDC1AG003110, LOC119304245, LOC119333402, LOC119365341, LOC119365121, TRIDC1BG034640, TRIDC2BG072390,
TRIDC4AG056420, TRIDC5AG053990, TRIDC7AG032650, TRIDC7BG054560, TRIDC6BG000690, TRIDC2AG046230, TRIDC7AG013100, TRIDC7AG019250, LOC119352731, TRIDC7BG008200, LOC119362703, TRIDC1AG065270, TRIDC7AG006520, TRIDC7BG008900, LOC119276515, TRIDC2BG049190, TRIDC5AG067240, TRIDC4BG043720, LOC119352053, TRIDC6BG060860, LOC119269815, LOC119337239, TRIDC5AG046470, TRIDC1BG039840, TRIDC6BG021970,
LOC119364528, LOC119277467, TRIDC7BG064700, TRIDC5BG080040, TRIDC2BG060700, LOC119315281, LOC119279974, TRIDC4AG034440, TRIDC5BG061770, LOC119364914, TRIDC3AG018420, TRIDC7AG070220, TRIDC5BG072420, LOC119291957, TRIDC2AG017220, TRIDC2BG033890, TRIDC1BG026220, TRIDC3BG065430, TRIDC4BG051850, LOC119341752, LOC119338980, LOC119321055, TRIDC2BG025170, LOC119328670, TRIDC6AG012210,
LOC119356027, TRIDC1BG039850, TRIDC1BG022260, LOC119331705, LOC119365474, TRIDC1AG030560, LOC119270577, LOC119268755, TRIDC7BG032570, TRIDC7AG048550, LOC119270176, LOC119317870, LOC119361752, LOC119366084, LOC119267320, TRIDC5BG033400, TRIDC3AG012580, LOC119330405, LOC119355403, TRIDC6AG045230, TRIDC2BG060910, LOC119278330, TRIDC1BG036540, TRIDC7BG014290, TRIDC4AG015560,
TRIDC4AG029500, TRIDC6BG017520, TRIDC2AG031260, TRIDC3BG077350, LOC119338918, LOC119366076, LOC119362620, TRIDC7BG038930, TRIDC3BG074940, TRIDC7AG067800, TRIDC7AG048560, TRIDC2BG086550, LOC119270342, TRIDC4BG014030, LOC119301300, LOC119267808, LOC119269634, LOC119363609, TRIDC4AG030990, TRIDC6AG012220, TRIDC7AG021930, TRIDC4BG039020, LOC119322814, TRIDC3AG003390, LOC119336095,
LOC119318205, TRIDC7AG061450, LOC119290261, LOC119272938, TRIDC5AG031730, LOC119308453, LOC119270242, LOC119285937, LOC119356309, TRIDC7BG040320, TRIDC4AG014260, LOC119366404, LOC119320012, LOC119319156, TRIDC5BG033790, LOC119334532, TRIDC7BG032690, LOC119340952, LOC119294595, TRIDC2BG034130, TRIDC3BG081770, LOC119356846, LOC119301896, LOC119364431, TRIDC1BG039360,
TRIDC5BG065710, TRIDC5AG051780, LOC119357148, LOC119311209, LOC119289531, TRIDC3AG050480, TRIDC4BG037160, LOC119353470, TRIDC1AG018190, TRIDC3BG049300, TRIDC3AG021490, LOC119323237, LOC119277822, TRIDC7AG018720, LOC119276730, LOC119335232, TRIDC3BG049310, LOC119330816, LOC119269466, LOC119290651, LOC119305950, LOC119315698, LOC119288055, TRIDC6AG052980, TRIDC3BG056740,
TRIDC3BG026330, TRIDC6BG069330, TRIDC7AG059740, LOC119317374, TRIDC6AG058550, LOC119332322, TRIDC7BG038780, TRIDC4BG053450, LOC119267149, TRIDC3AG018460, TRIDC7BG023870, LOC119285151, LOC119270332, LOC119334021, TRIDC6BG046170, TRIDC7AG043040, TRIDC3BG023550, LOC119317412, LOC119296406, TRIDC6BG060720, TRIDC7BG004550, TRIDC7BG038840, LOC119322964, LOC119271372, LOC119281079,
LOC119340204, TRIDC2AG030400, TRIDC1BG017930, TRIDC4BG050270, TRIDC2AG043370, LOC119364709, LOC119342035, TRIDC5AG023040, LOC119320961, LOC119271062, LOC119314886, TRIDC5AG057620, TRIDC7BG001320, TRIDC1AG030050, TRIDC5BG075040, TRIDC5BG011340, TRIDC3BG079310, LOC119324707, LOC119287086, LOC119281550, TRIDC1AG034890, LOC119310331, LOC119317440, TRIDC3BG003280, LOC119365565,
LOC119293721, TRIDC7AG048590, LOC119308839, TRIDC2AG057800, LOC119359742, LOC119309775, LOC119356851, TRIDC5AG009710, TRIDC6AG016330, LOC119322300, TRIDC7AG015210, TRIDC7BG061660, TRIDC3BG063900, TRIDC7AG035870, LOC119356390, TRIDC3BG006750, TRIDC5AG038800, TRIDC4AG063560, TRIDC7AG061460, LOC119349363, LOC119268784, TRIDC1AG028640, TRIDC7BG025840, TRIDC2BG008800, TRIDC7BG045770,
LOC119355775, LOC119333584, TRIDC6BG054060, LOC119338350, LOC119285425, TRIDC1BG035550, LOC119330279, LOC119322619, TRIDC2AG031450, TRIDC1BG032970, LOC119338057, LOC119337962, TRIDC5AG061660, TRIDC3BG044090, LOC119320094, LOC119339545, TRIDC3BG004660, LOC119290842, TRIDC1AG029180, LOC119355983, LOC119278238, TRIDC2AG058010, TRIDC2AG015610, LOC119307022, TRIDC7BG012220,
LOC119300211, TRIDC2BG049170, TRIDC3AG043390, LOC119275191, LOC119274603, TRIDC6AG052960, TRIDC7BG057700, TRIDC3BG074690, TRIDC4BG020930, LOC119270001, TRIDC6AG027660, LOC119269891, TRIDC5AG007650, LOC119365163, LOC119296075, TRIDC7BG070880, TRIDC3BG023520, TRIDC2BG008010, LOC119329185, TRIDC3BG065980, TRIDC6BG046330, TRIDC3AG003490, TRIDC2AG078530, LOC119271370, TRIDC7BG052580,
TRIDC1AG014710, TRIDC2BG078390, TRIDC3AG069980, TRIDC7AG023680, TRIDC3BG004670

Protein homeostasis > ubiquitin-proteasome system > ubiquitin-fold protein conjugation > ubiquitin conjugation (ubiquitylation) > ubiquitin-ligase E3 activities > RBR-type E3 ligase activities (50):
- LOC119275105 (ATP-dependent RNA helicase DEAH11, chloroplastic-like)
- LOC119285001 (probable E3 ubiquitin-protein ligase ARI2)
- LOC119286697 (probable E3 ubiquitin-protein ligase ARI3)
- LOC119291129 (probable E3 ubiquitin-protein ligase ARI2)
- LOC119298815 (ATP-dependent RNA helicase DEAH12, chloroplastic-like)
- LOC119299597 (ATP-dependent RNA helicase DEAH12, chloroplastic-like)
- LOC119307071 (ATP-dependent RNA helicase DEAH12, chloroplastic-like)
- LOC119325256 (probable E3 ubiquitin-protein ligase ARI3)
- LOC119328303 (probable E3 ubiquitin-protein ligase ARI8)
- LOC119336300 (probable E3 ubiquitin-protein ligase ARI8)
- LOC119356369 (E3 ubiquitin-protein ligase RNF14-like)
- LOC119356370 (E3 ubiquitin-protein ligase RNF14-like)
- LOC119357025 (uncharacterized LOC119357025)
- LOC119361132 (E3 ubiquitin-protein ligase RNF14-like)
- LOC119365550 (E3 ubiquitin-protein ligase RNF14-like)
- LOC119368287 (E3 ubiquitin-protein ligase RNF14-like)
- LOC119368802 (uncharacterized LOC119368802)
- TRIDC2AG020750
- TRIDC2AG022810
- TRIDC2AG031140
- TRIDC2AG050640
- TRIDC2AG063850
- TRIDC2AG063870
- TRIDC2BG053830
- TRIDC2BG067950
- TRIDC2BG067960
- TRIDC2BG067970
- TRIDC2BG068030
- TRIDC2BG068070
- TRIDC2BG075660
- TRIDC3AG013700
- TRIDC4BG010910
- TRIDC4BG011020
- TRIDC4BG011030
- TRIDC5AG025830
- TRIDC5AG035910
- TRIDC5AG044580
- TRIDC5AG052890
- TRIDC5AG059980
- TRIDC5BG013160
- TRIDC5BG026960
- TRIDC5BG037770
- TRIDC5BG037780
- TRIDC5BG048430
- TRIDC5BG057020
- TRIDC5BG064150
- TRIDC6AG033590
- TRIDC6AG038290
- TRIDC6BG039830
- TRIDC6BG071340

Identifier: 19.2.2.1.4
Parent bin: Protein homeostasis > ubiquitin-proteasome system > ubiquitin-fold protein conjugation > ubiquitin conjugation (ubiquitylation)
Child terms with annotated genes: Protein homeostasis > ubiquitin-proteasome system > ubiquitin-fold protein conjugation > ubiquitin conjugation (ubiquitylation) > ubiquitin-ligase E3 activities > HECT-type E3 ligase activities (16); Protein homeostasis > ubiquitin-proteasome system > ubiquitin-fold protein conjugation > ubiquitin conjugation (ubiquitylation) > ubiquitin-ligase E3 activities > U-Box E3 ligase activities (76); Protein homeostasis > ubiquitin-proteasome system > ubiquitin-fold protein conjugation > ubiquitin conjugation (ubiquitylation) > ubiquitin-ligase E3 activities > RING-domain E3 ligase activities (355); Protein homeostasis > ubiquitin-proteasome system > ubiquitin-fold protein conjugation > ubiquitin conjugation (ubiquitylation) > ubiquitin-ligase E3 activities > RBR-type E3 ligase activities (50)
